Pyrimidine metabolism - Atta colombica
KEGG pathway acoc00240
Organism: Atta colombica (Eukaryotes > Animals > Insects > Hymenoptera)
The steps and any description are KEGG's general ones. This genome's genes are matched to them by orthology.
Only part of this genome's gene assignments is listed here.
Class: Metabolism > Nucleotide metabolism

Pyrimidine degradation, uracil => beta-alanine, thymine => 3-aminoisobutanoate (module M00046, complete in this genome):
Step 1: Uracil <=> 5,6-Dihydrouracil. 5,6-Dihydrouracil + NADP+ <=> Uracil + NADPH + H+ (R00978, EC 1.3.1.2). Catalysed by dihydropyrimidine dehydrogenase (NADP+): su(r) (108690019).
Step 2: 5,6-Dihydrouracil <=> 3-Ureidopropionate. 5,6-Dihydrouracil + H2O <=> 3-Ureidopropionate (R02269, EC 3.5.2.2). Catalysed by dihydropyrimidinase: CRMP (108693465).
Step 3: 3-Ureidopropionate => beta-Alanine. 3-Ureidopropionate + H2O <=> beta-Alanine + CO2 + Ammonia (R00905, EC 3.5.1.6). Catalysed by beta-ureidopropionase: pyd3 (108687681).
Step 4: New starting compound: Thymine <=> (R)-5,6-Dihydrothymine. (R)-5,6-Dihydrothymine + NADP+ <=> Thymine + NADPH + H+ (R01415, EC 1.3.1.2). Catalysed by dihydropyrimidine dehydrogenase (NADP+): su(r).
Step 5: (R)-5,6-Dihydrothymine <=> (R)-3-Ureidoisobutyrate. (R)-5,6-Dihydrothymine + H2O <=> (R)-3-Ureidoisobutyrate (R03055, EC 3.5.2.2). Catalysed by dihydropyrimidinase: CRMP.
Step 6: (R)-3-Ureidoisobutyrate => (R)-3-Amino-2-methylpropanoate. (R)-3-Ureidoisobutyrate + H2O <=> (R)-3-Amino-2-methylpropanoate + CO2 + Ammonia (R04666, EC 3.5.1.6). Catalysed by beta-ureidopropionase: pyd3.

Pyrimidine ribonucleotide biosynthesis, UMP => UDP/UTP,CDP/CTP (module M00052, complete in this genome):
Step 1: UMP <=> UDP. ATP + UMP <=> ADP + UDP (R00158, EC 2.7.4.14). Catalysed by UMP-CMP kinase: Dak1 (108689251).
Step 2: UDP <=> UTP. ATP + UDP <=> ADP + UTP (R00156, EC 2.7.4.6). Catalysed by nucleoside-diphosphate kinase: awd (108686519), nmdyn-D6 (108689345), nmdyn-D7 (108690927).
Step 3: UTP => CTP. ATP + UTP + Ammonia <=> ADP + Orthophosphate + CTP (R00571, EC 6.3.4.2). Catalysed by CTP synthase: Ctps (108690982). Alternatively: ATP + UTP + L-Glutamine + H2O <=> ADP + Orthophosphate + CTP + L-Glutamate (R00573, EC 6.3.4.2). Catalysed by CTP synthase: Ctps.
Step 4: CTP <=> CDP. ATP + CDP <=> ADP + CTP (R00570, EC 2.7.4.6). Catalysed by nucleoside-diphosphate kinase: awd, nmdyn-D6, nmdyn-D7.

Deoxyribonucleotide biosynthesis, ADP/GDP/CDP/UDP => dATP/dGTP/dCTP/dUTP (module M00053, complete in this genome):
Step 1: ADP => dADP. dADP + Thioredoxin disulfide + H2O <=> Thioredoxin + ADP (R02017, EC 1.17.4.1). Catalysed by ribonucleoside-diphosphate reductase subunit M1: RnrL (108691408), 108695092; ribonucleoside-diphosphate reductase subunit M2: RnrS (108686724).
Step 2: dADP => dATP. ATP + dADP <=> ADP + dATP (R01137, EC 2.7.4.6). Catalysed by nucleoside-diphosphate kinase: awd, nmdyn-D6, nmdyn-D7.
Step 3: New starting compound: GDP => dGDP. dGDP + Thioredoxin disulfide + H2O <=> GDP + Thioredoxin (R02019, EC 1.17.4.1). Catalysed by ribonucleoside-diphosphate reductase subunit M1: RnrL, 108695092; ribonucleoside-diphosphate reductase subunit M2: RnrS.
Step 4: dGDP => dGTP. ATP + dGDP <=> ADP + dGTP (R01857, EC 2.7.4.6). Catalysed by nucleoside-diphosphate kinase: awd, nmdyn-D6, nmdyn-D7.
Step 5: New starting compound: CDP => dCDP. dCDP + Thioredoxin disulfide + H2O <=> Thioredoxin + CDP (R02024, EC 1.17.4.1). Catalysed by ribonucleoside-diphosphate reductase subunit M1: RnrL, 108695092; ribonucleoside-diphosphate reductase subunit M2: RnrS.
Step 6: dCDP <=> dCTP. ATP + dCDP <=> ADP + dCTP (R02326, EC 2.7.4.6). Catalysed by nucleoside-diphosphate kinase: awd, nmdyn-D6, nmdyn-D7.
Step 7: New starting compound: UDP => dUDP. dUDP + Thioredoxin disulfide + H2O <=> Thioredoxin + UDP (R02018, EC 1.17.4.1). Catalysed by ribonucleoside-diphosphate reductase subunit M1: RnrL, 108695092; ribonucleoside-diphosphate reductase subunit M2: RnrS.
Step 8: dUDP <=> dUTP. ATP + dUDP <=> ADP + dUTP (R02331, EC 2.7.4.6). Catalysed by nucleoside-diphosphate kinase: awd, nmdyn-D6, nmdyn-D7.

De novo pyrimidine biosynthesis, glutamine (+ PRPP) => UMP (module M00051, partly present):
Step 1: L-Glutamine => Carbamoyl phosphate. 2 ATP + L-Glutamine + HCO3- + H2O <=> 2 ADP + Orthophosphate + L-Glutamate + Carbamoyl phosphate (R00575, EC 6.3.5.5). Catalysed by carbamoyl-phosphate synthase / aspartate carbamoyltransferase / dihydroorotase: rudimentary (108684732).
Step 2: Carbamoyl phosphate => N-Carbamoyl-L-aspartate. Carbamoyl phosphate + L-Aspartate <=> Orthophosphate + N-Carbamoyl-L-aspartate (R01397, EC 2.1.3.2). Catalysed by carbamoyl-phosphate synthase / aspartate carbamoyltransferase / dihydroorotase: rudimentary.
Step 3: N-Carbamoyl-L-aspartate <=> (S)-Dihydroorotate. (S)-Dihydroorotate + H2O <=> N-Carbamoyl-L-aspartate (R01993, EC 3.5.2.3). Catalysed by carbamoyl-phosphate synthase / aspartate carbamoyltransferase / dihydroorotase: rudimentary.
Step 4: (S)-Dihydroorotate <=> Orotate. (S)-Dihydroorotate + Quinone <=> Orotate + Hydroquinone (R01868, EC 1.3.5.2). Catalysed by dihydroorotate dehydrogenase: Dhod (108694827).
Step 5: Orotate + 5-Phospho-alpha-D-ribose 1-diphosphate <=> Orotidine 5'-phosphate. Orotidine 5'-phosphate + Diphosphate <=> Orotate + 5-Phospho-alpha-D-ribose 1-diphosphate (R01870, EC 2.4.2.10). Catalysed by uridine monophosphate synthetase: r-l (108691773).
Step 6: Orotidine 5'-phosphate => UMP. Orotidine 5'-phosphate <=> UMP + CO2 (R00965, EC 4.1.1.23). Catalysed by uridine monophosphate synthetase: r-l.

Pyrimidine deoxyribonucleotide biosynthesis, UDP => dTTP (module M00938, partly present):
Step 1: UDP => dUDP. Reaction R02018 (RnrL, 108695092, RnrS), as in step 7 of module M00053.
Step 2: dUDP <=> dUTP. Reaction R02331 (awd, nmdyn-D6, nmdyn-D7), as in step 8 of module M00053.
Step 3: dUTP => dUMP. Reaction R02100.
Step 4: dUMP => dTMP. Reaction R02101 or R06613.
Step 5: dTMP => dTDP. ATP + dTMP <=> ADP + dTDP (R02094, EC 2.7.4.9). Catalysed by dTMP kinase: 108691806.
Step 6: dTDP <=> dTTP. ATP + dTDP <=> ADP + dTTP (R02093, EC 2.7.4.6). Catalysed by nucleoside-diphosphate kinase: awd, nmdyn-D6, nmdyn-D7.

Further reactions:
- UMP => Uridine. UMP + H2O <=> Uridine + Orthophosphate (R00963, EC 3.1.3.5). Catalysed by 5'-nucleotidase: Nt5b (108692959); 5'-nucleotidase: 108690450.
- Uridine => UMP. ATP + Uridine <=> ADP + UMP (R00964, EC 2.7.1.48). Catalysed by uridine kinase: l(2)k01209 (108690546), Uck (108692879).
- Uracil <=> Pseudouridine 5'-phosphate. Uracil + D-Ribose 5-phosphate <=> Pseudouridine 5'-phosphate + H2O (R01055, EC 4.2.1.70). Catalysed by pseudouridylate synthase / pseudouridine kinase: 108689511.
- Uridine => UMP. UTP + Uridine <=> UDP + UMP (R00967). Catalysed by uridine kinase: l(2)k01209, Uck.
- Uridine => UMP. GTP + Uridine <=> GDP + UMP (R00968, EC 2.7.1.48). Catalysed by uridine kinase: l(2)k01209, Uck.
- Uridine => UMP. ITP + Uridine <=> IDP + UMP (R00970). Catalysed by uridine kinase: l(2)k01209, Uck.
- Uridine <=> Uracil. Uridine + Orthophosphate <=> Uracil + alpha-D-Ribose 1-phosphate (R01876, EC 2.4.2.3). Catalysed by uridine phosphorylase: 108685270.
- Uridine => UMP. dGTP + Uridine <=> dGDP + UMP (R01880). Catalysed by uridine kinase: l(2)k01209, Uck.
- Uridine => UMP. dTTP + Uridine <=> dTDP + UMP (R02097). Catalysed by uridine kinase: l(2)k01209, Uck.
- Uridine => UMP. dCTP + Uridine <=> dCDP + UMP (R02327). Catalysed by uridine kinase: l(2)k01209, Uck.
- Uridine => UMP. dUTP + Uridine <=> dUDP + UMP (R02332). Catalysed by uridine kinase: l(2)k01209, Uck.
- UDP => UMP. UDP + H2O <=> UMP + Orthophosphate (R00155, EC 3.6.1.6). Catalysed by ectonucleoside triphosphate diphosphohydrolase 5/6: 108693026; soluble calcium-activated nucleotidase 1: 108692128.
- dUMP => dUDP. ATP + dUMP <=> ADP + dUDP (R02098, EC 2.7.4.9). Catalysed by dTMP kinase: 108691806.
- dUMP => Deoxyuridine. dUMP + H2O <=> Deoxyuridine + Orthophosphate (R02102, EC 3.1.3.5, 3.1.3.89). Catalysed by 5'-nucleotidase: Nt5b; 5'-deoxynucleotidase: 108689820; 5'-nucleotidase: 108690450.
- Deoxyuridine => dUMP. ATP + Deoxyuridine <=> ADP + dUMP (R02099, EC 2.7.1.145). Catalysed by deoxynucleoside kinase: dnk (108689658), 108693899.
- Deoxyuridine <=> Uracil. Deoxyuridine + Orthophosphate <=> Uracil + 2-Deoxy-D-ribose 1-phosphate (R02484, EC 2.4.2.3). Catalysed by uridine phosphorylase: 108685270.
- dTMP => Thymidine. dTMP + H2O <=> Thymidine + Orthophosphate (R01569, EC 3.1.3.5, 3.1.3.89). Catalysed by 5'-nucleotidase: Nt5b; 5'-deoxynucleotidase: 108689820; 5'-nucleotidase: 108690450.
- Thymidine => dTMP. ATP + Thymidine <=> ADP + dTMP (R01567, EC 2.7.1.145). Catalysed by deoxynucleoside kinase: dnk, 108693899.
- Cytidine => CMP. ATP + Cytidine <=> ADP + CMP (R00513, EC 2.7.1.48). Catalysed by uridine kinase: l(2)k01209, Uck.
- CMP => Cytidine. CMP + H2O <=> Cytidine + Orthophosphate (R00511, EC 3.1.3.5). Catalysed by 5'-nucleotidase: Nt5b; 5'-nucleotidase: 108690450.
- Cytidine => CMP. UTP + Cytidine <=> UDP + CMP (R00516). Catalysed by uridine kinase: l(2)k01209, Uck.
- CMP <=> CDP. ATP + CMP <=> ADP + CDP (R00512, EC 2.7.4.14). Catalysed by UMP-CMP kinase: Dak1.
- dCMP => Deoxycytidine. dCMP + H2O <=> Deoxycytidine + Orthophosphate (R01664, EC 3.1.3.5, 3.1.3.89). Catalysed by 5'-nucleotidase: Nt5b; 5'-deoxynucleotidase: 108689820; 5'-nucleotidase: 108690450.
- Deoxycytidine => dCMP. ATP + Deoxycytidine <=> ADP + dCMP (R01666, EC 2.7.1.145). Catalysed by deoxynucleoside kinase: dnk, 108693899.
- dCMP <=> dCDP. ATP + dCMP <=> ADP + dCDP (R01665, EC 2.7.4.14). Catalysed by UMP-CMP kinase: Dak1.
- 2'-Deoxy-5-hydroxymethylcytidine-5'-diphosphate => 2'-Deoxy-5-hydroxymethylcytidine-5'-triphosphate. 2'-Deoxy-5-hydroxymethylcytidine-5'-diphosphate + ATP <=> 2'-Deoxy-5-hydroxymethylcytidine-5'-triphosphate + ADP (R00139, EC 2.7.4.6). Catalysed by nucleoside-diphosphate kinase: awd, nmdyn-D6, nmdyn-D7.
- Cytidine => CMP. GTP + Cytidine <=> GDP + CMP (R00517, EC 2.7.1.48). Catalysed by uridine kinase: l(2)k01209, Uck.
- Cytidine => CMP. dATP + Cytidine <=> dADP + CMP (R01548). Catalysed by uridine kinase: l(2)k01209, Uck.
- Cytidine => CMP. dGTP + Cytidine <=> dGDP + CMP (R02091). Catalysed by uridine kinase: l(2)k01209, Uck.
- Cytidine => CMP. dCTP + Cytidine <=> dCDP + CMP (R02371). Catalysed by uridine kinase: l(2)k01209, Uck.
- Cytidine => CMP. dUTP + Cytidine <=> dUDP + CMP (R02372). Catalysed by uridine kinase: l(2)k01209, Uck.
- P1,P4-Bis(5'-uridyl) tetraphosphate => UTP. P1,P4-Bis(5'-uridyl) tetraphosphate + H2O <=> UTP + UMP (R00969, EC 3.6.1.17). Catalysed by bis(5'-nucleosidyl)-tetraphosphatase: Apf (108695154).
- Pseudouridine => Pseudouridine 5'-phosphate. ATP + Pseudouridine <=> ADP + Pseudouridine 5'-phosphate (R03315, EC 2.7.1.83). Catalysed by pseudouridylate synthase / pseudouridine kinase: 108689511.

Modules complete in this genome:
- Pyrimidine degradation, uracil => beta-alanine, thymine => 3-aminoisobutanoate (M00046)
- Pyrimidine ribonucleotide biosynthesis, UMP => UDP/UTP,CDP/CTP (M00052)
- Deoxyribonucleotide biosynthesis, ADP/GDP/CDP/UDP => dATP/dGTP/dCTP/dUTP (M00053)
